Organism: Punica granatum
Source: MapMan bin assignment (PLAZA 5.0)

Genes assigned to this bin (1):
- PGR004G0661

MapMan bin: RNA processing > organelle machinery > pre-mRNA splicing > mitochondrial RNA splicing > splicing factor (MTL1)
Identifier: 16.11.4.2.5
Parent bin: RNA processing > organelle machinery > pre-mRNA splicing > mitochondrial RNA splicing
